# Predicted complex LMAN1-MMEL1-MMP10-MMP3 and others
Organism: Homo sapiens
Complex Portal accession: CPX-21608

Components:
SYNGR3 (Synaptogyrin-3, UniProt O43761)
MMP3 (Stromelysin-1, UniProt P08254)
MMP10 (Stromelysin-2, UniProt P09238)
LMAN1 (Protein ERGIC-53, UniProt P49257)
MMEL1 (Membrane metallo-endopeptidase-like 1, UniProt Q495T6)
TIGD7 (Tigger transposable element-derived protein 7, UniProt Q6NT04)
TMEM59 (Transmembrane protein 59, UniProt Q9BXS4)
NSG2 (Neuronal vesicle trafficking-associated protein 2, UniProt Q9Y328)

hu.MAP: huMAP3_11238.1
Evidence: machine learning method evidence used in automatic assertion (ECO:0008004)